AGORA2 Lactobacillus versmoldensis DSM 14857 KCTC 3814: Tryptophan metabolism
Organism: Lactobacillus versmoldensis DSM 14857 KCTC 3814
9 reactions and 8 genes.
Reactions are grouped by the subsystem they have in other AGORA2 strains.

reaction | equation | compartment | EC | gene rule | PMID
ACACT1r: Acetyl Coenzyme A C-Acetyltransferase | 2 Acetyl-CoA <=> Acetoacetyl-CoA + CoA | cytoplasm | 2.3.1.9 | FC27_RS07250 or FC27_RS07250 | -
ANS: anthranilate synthase | chorismate + L-glutamine => anthranilate + L-glutamate + H+ + Pyruvate | cytoplasm | 4.1.3.27 | FC27_RS04825 and FC27_RS04820 | -
ANPRT: anthranilate phosphoribosyltransferase | anthranilate + 5-Phospho-alpha-D-ribose 1-diphosphate => Diphosphate + N-(5-Phospho-D-ribosyl)anthranilate | cytoplasm | 2.4.2.18 | FC27_RS04815 | -
PRAI: phosphoribosylanthranilate isomerase | N-(5-Phospho-D-ribosyl)anthranilate <=> 1-(2-Carboxyphenylamino)-1-deoxy-D-ribulose 5-phosphate | cytoplasm | 5.3.1.24 | FC27_RS04805 | -
IGPS: indole-3-glycerol-phosphate synthase | 1-(2-Carboxyphenylamino)-1-deoxy-D-ribulose 5-phosphate + H+ => C-(3-Indolyl)-glycerol 3-phosphate + CO2 + H2O | cytoplasm | 4.1.1.48 | FC27_RS04810 | -
TRPS1: tryptophan synthase (indoleglycerol phosphate) | C-(3-Indolyl)-glycerol 3-phosphate + L-serine => Glyceraldehyde 3-phosphate + H2O + L-tryptophan | cytoplasm | 4.2.1.20 | FC27_RS04800 and FC27_RS04795 | -
TRPS3r: (1S,2R)-1-C-(indol-3-yl)glycerol 3-phosphate | C-(3-Indolyl)-glycerol 3-phosphate <=> Glyceraldehyde 3-phosphate + Indole | cytoplasm | 4.2.1.20 | FC27_RS04800 and FC27_RS04795 | -
TRPS2: tryptophan synthase (indole) | Indole + L-serine => H2O + L-tryptophan | cytoplasm | 4.2.1.122, 4.2.1.20 | FC27_RS04795 and FC27_RS04800 | -
ANS2: anthranilate synthase 2 | chorismate + Ammonium => anthranilate + H2O + H+ + Pyruvate | cytoplasm | 4.1.3.27 | FC27_RS04820 and FC27_RS04825 | -

Genes: FC27_RS07250, FC27_RS04815, FC27_RS04825, FC27_RS04820, FC27_RS04810, FC27_RS04805, FC27_RS04800, FC27_RS04795